Pathway: Glycerolipid metabolism - Trichoplusia ni (cabbage looper)
KEGG pathway tnl00561
Organism: Trichoplusia ni (cabbage looper) (Eukaryotes > Animals > Insects > Lepidoptera)
Derived from the reference map by orthology, which does not show that the pathway is active here.
Class: Metabolism > Lipid metabolism

Triacylglycerol biosynthesis (module M00089, complete in this genome)
(1) sn-Glycerol 3-phosphate => 1-Acyl-sn-glycerol 3-phosphate. sn-Glycerol 3-phosphate + Acyl-CoA <=> 1-Acyl-sn-glycerol 3-phosphate + CoA (R00851, EC 2.3.1.15). Catalysed by glycerol-3-phosphate O-acyltransferase 1/2: mino (113494729), 113506249; glycerol-3-phosphate O-acyltransferase 3/4: Gpat4 (113492326).
(2) 1-Acyl-sn-glycerol 3-phosphate => Phosphatidate. Phosphatidate + CoA <=> 1-Acyl-sn-glycerol 3-phosphate + Acyl-CoA (R02241, EC 2.3.1.51). Catalysed by lysophosphatidate acyltransferase: Agpat1 (113492512), 113492587, 113492588; lysocardiolipin and lysophospholipid acyltransferase: 113498255; lysophospholipid acyltransferase 1/2: oys (113491977); lysophosphatidic acid acyltransferase / lysophosphatidylinositol acyltransferase: 113502539.
(3) Phosphatidate => 1,2-Diacyl-sn-glycerol. Phosphatidate + H2O <=> 1,2-Diacyl-sn-glycerol + Orthophosphate (R02239, EC 3.1.3.4). Catalysed by phospholipid phosphatase: 113502474, 113502493, 113502527, 113505288, 113505334; phosphatidate phosphatase LPIN: Lpin (113496963); diacylglycerol diphosphate phosphatase / phosphatidate phosphatase: 113493923, 113505638.
(4) 1,2-Diacyl-sn-glycerol => Triacylglycerol. Triacylglycerol + CoA <=> 1,2-Diacyl-sn-glycerol + Acyl-CoA (R02251, EC 2.3.1.20). Catalysed by diacylglycerol O-acyltransferase 1: mdy (113506955).

Acylglycerol degradation (module M00098, complete in this genome)
(1) Triacylglycerol => 1,2-Diacyl-sn-glycerol. Triacylglycerol + H2O <=> 1,2-Diacyl-sn-glycerol + Fatty acid (R02250, EC 3.1.1.3). Catalysed by bile salt-stimulated lipase: 113502559, 113502561; pancreatic triacylglycerol lipase: 113494426, 113494427, 113502490, 113502515.
(2) 1,2-Diacyl-sn-glycerol => 1-Acylglycerol. 1,2-Diacyl-sn-glycerol + H2O <=> 1-Acylglycerol + Fatty acid (R02687, EC 3.1.1.3). Catalysed by bile salt-stimulated lipase: 113502559, 113502561; pancreatic triacylglycerol lipase: 113494426, 113494427, 113502490, 113502515.
(3) 1-Acylglycerol => Glycerol. 1-Acylglycerol + H2O <=> Glycerol + Fatty acid (R01351, EC 3.1.1.23). Catalysed by abhydrolase domain-containing protein 16A: 113499751.

Further reactions
* Glycerol => sn-Glycerol 3-phosphate. ATP + Glycerol <=> ADP + sn-Glycerol 3-phosphate (R00847, EC 2.7.1.30). Catalysed by glycerol kinase: Gk1 (113500107), Gk2 (113505207), Gk-2 (113508024).
* 1-Acylglycerol => 1-Acyl-sn-glycerol 3-phosphate. ATP + 1-Acylglycerol <=> ADP + 1-Acyl-sn-glycerol 3-phosphate (R02757, EC 2.7.1.94). Catalysed by acylglycerol kinase: Mulk (113497723).
* 1-Acylglycerol => 1,2-Diacyl-sn-glycerol. Acyl-CoA + 1-Acylglycerol <=> CoA + 1,2-Diacyl-sn-glycerol (R03755, EC 2.3.1.22). Catalysed by 2-acylglycerol O-acyltransferase 2: 113500638; DGAT1/2-independent enzyme synthesizing storage lipids: 113494290.
* 1,2-Diacyl-sn-glycerol => Phosphatidate. ATP + 1,2-Diacyl-sn-glycerol <=> ADP + Phosphatidate (R02240, EC 2.7.1.107). Catalysed by diacylglycerol kinase (ATP): Dgkepsilon (113491976), 113493054, 113493421, 113504256, 113504265, rdgA (113508418).
* 1-Acylglycerol => 1,2-Diacyl-sn-glycerol. 2,3-Dehydroacyl-CoA + 1-Acylglycerol <=> CoA + 1,2-Diacyl-sn-glycerol (R03756, EC 2.3.1.22). Catalysed by 2-acylglycerol O-acyltransferase 2: 113500638; DGAT1/2-independent enzyme synthesizing storage lipids: 113494290.
* Glycerol <=> D-Glyceraldehyde. Glycerol + NAD+ <=> D-Glyceraldehyde + NADH + H+ (R01036, EC 1.1.1.21). Catalysed by aldehyde reductase: 113492328, 113507907.
* D-Glyceraldehyde <=> D-Glycerate. D-Glyceraldehyde + NAD+ + H2O <=> D-Glycerate + NADH + H+ (R01752, EC 1.2.1.3). Catalysed by aldehyde dehydrogenase (NAD+): 113497199, 113497201, 113500921, 113500922, 113500923, Aldh-III (113503383), Aldh (113503573); aldehyde dehydrogenase family 7 member A1: Aldh7A1 (113491734).
* D-Glycerate => 2-Phospho-D-glycerate. D-Glycerate + ATP <=> 2-Phospho-D-glycerate + ADP (R08572, EC 2.7.1.165). Catalysed by glycerate 2-kinase: 113495301.
* Glycerol <=> D-Glyceraldehyde. Glycerol + NADP+ <=> D-Glyceraldehyde + NADPH + H+ (R01041, EC 1.1.1.2, 1.1.1.21). Catalysed by alcohol dehydrogenase (NADP+): 113498726; aldehyde reductase: 113492328, 113507907.

Modules complete in this genome
* Acylglycerol degradation (M00098)
* Triacylglycerol biosynthesis (M00089)
